Organism: Gardnerella greenwoodii. Proteins placed by automatic annotation (unreviewed entries).

Other members. Genes: CJ216_03560 (A0A2N6RYG0)

Pathway: tetrahydrofolate biosynthesis (cofactor biosynthesis) in Gardnerella greenwoodii.
